D-gluconate degradation in Elsinoe ampelina

Class: Carbohydrate acid metabolism. Proteins placed by automatic annotation (unreviewed entries).

Member: gluconokinase (EC 2.7.1.12). Genes: BDZ85DRAFT_221293 (A0A6A6G775)
  D-gluconate + ATP = 6-phospho-D-gluconate + ADP + H(+) [RHEA:19433]
